EMBL GEMs Bacillus oryziterrae ZYK: Arginine and proline metabolism
Organism: Bacillus oryziterrae ZYK
27 reactions and 30 genes.
The model file names no subsystems; reactions are grouped by the subsystem or pathway that their identifiers have in BiGG, VMH, KEGG or MetaCyc, so a group may be only a fragment of its pathway.

1. Acetylornithine transaminase, EC 2.6.1.11
   N2-Acetyl-L-ornithine + 2-Oxoglutarate <=> N-Acetyl-L-glutamate 5-semialdehyde + L-Glutamate  (cytosol)
   Genes: WP_017754616.1

2. N-acetyl-g-glutamyl-phosphate reductase, EC 1.2.1.38
   N-Acetyl-L-glutamate 5-semialdehyde + Nicotinamide adenine dinucleotide phosphate + Phosphate <=> N-Acetyl-L-glutamyl 5-phosphate + H+ + Nicotinamide adenine dinucleotide phosphate - reduced  (cytosol)
   Genes: WP_017754613.1

3. N-acetylglutamate synthase, EC 2.3.1.1
   Acetyl-CoA + L-Glutamate => N-Acetyl-L-glutamate + Coenzyme A + H+  (cytosol)
   Genes: WP_017753516.1 or WP_051023163.1

4. Acetylglutamate kinase, EC 2.7.2.8
   N-Acetyl-L-glutamate + ATP => N-Acetyl-L-glutamyl 5-phosphate + ADP  (cytosol)
   Genes: WP_017754615.1

5. Glutamate 5-kinase, EC 2.7.2.11
   ATP + L-Glutamate => ADP + L-Glutamate 5-phosphate  (cytosol)
   Genes: WP_017753514.1

6. Glutamate-5-semialdehyde dehydrogenase, EC 1.2.1.41
   L-Glutamate 5-phosphate + H+ + Nicotinamide adenine dinucleotide phosphate - reduced => L-Glutamate 5-semialdehyde + Nicotinamide adenine dinucleotide phosphate + Phosphate  (cytosol)
   Genes: WP_017753515.1

7. L-glutamate 5-semialdehyde dehydratase (spontaneous)
   L-Glutamate 5-semialdehyde => 1-Pyrroline-5-carboxylate + H+ + H2O  (cytosol)
   Genes: none (spontaneous)

8. 1-pyrroline-5-carboxylate dehydrogenase, EC 1.5.1.12
   1-Pyrroline-5-carboxylate + 2 H2O + Nicotinamide adenine dinucleotide => L-Glutamate + H+ + Nicotinamide adenine dinucleotide - reduced  (cytosol)
   Genes: WP_017754195.1

9. Pyrroline-5-carboxylate reductase, EC 1.5.1.2
   1-Pyrroline-5-carboxylate + 2 H+ + Nicotinamide adenine dinucleotide phosphate - reduced => Nicotinamide adenine dinucleotide phosphate + L-Proline  (cytosol)
   Genes: WP_017755855.1 or WP_083888516.1

10. Proline dehydrogenase, EC 1.5.99.8
   Flavin adenine dinucleotide oxidized + L-Proline => 1-Pyrroline-5-carboxylate + Flavin adenine dinucleotide reduced + H+  (cytosol)
   Genes: WP_017754458.1

11. Adenosylmethionine decarboxylase, EC 4.1.1.50
   S-Adenosyl-L-methionine + H+ => S-Adenosylmethioninamine + CO2  (cytosol)
   Genes: WP_017754189.1

12. Spermidine synthase, EC 2.5.1.16
   S-Adenosylmethioninamine + Putrescine => 5-Methylthioadenosine + H+ + Spermidine  (cytosol)
   Genes: WP_017756651.1

13. Methylthioadenosine nucleosidase, EC 3.2.2.9
   5-Methylthioadenosine + H2O => 5-Methylthio-D-ribose + Adenine  (cytosol)
   Genes: WP_017755892.1

14. 5-methylthioribose kinase, EC 2.7.1.100
   5-Methylthio-D-ribose + ATP => ADP + H+ + 5-Methylthio-5-deoxy-D-ribose 1-phosphate  (cytosol)
   Genes: WP_017754443.1

15. 5-methylthioribose-1-phosphate isomerase, EC 5.3.1.23
   5-Methylthio-5-deoxy-D-ribose 1-phosphate <=> 5-Methylthio-5-deoxy-D-ribulose 1-phosphate  (cytosol)
   Genes: WP_017754442.1

16. 5-Methylthio-5-deoxy-D-ribulose 1-phosphate dehydratase, EC 4.2.1.109
   5-Methylthio-5-deoxy-D-ribulose 1-phosphate => H2O + 2,3-diketo-5-methylthio-1-phosphopentane  (cytosol)

17. 2,3-diketo-5-methylthio-1-phosphopentane degradation reaction
   3 H2O + 2 Nicotinamide adenine dinucleotide + 2,3-diketo-5-methylthio-1-phosphopentane => Formate + 4 H+ + 2 Nicotinamide adenine dinucleotide - reduced + Phosphate + 2-keto-4-methylthiobutyrate  (cytosol)

18. Argininosuccinate synthase, EC 6.3.4.5
   L-Aspartate + ATP + L-Citrulline => AMP + N(omega)-(L-Arginino)succinate + H+ + Diphosphate  (cytosol)
   Genes: WP_017756108.1

19. Argininosuccinate lyase, EC 4.3.2.1
   N(omega)-(L-Arginino)succinate <=> L-Arginine + Fumarate  (cytosol)
   Genes: WP_017756107.1

20. Arginine decarboxylase, EC 4.1.1.19
   L-Arginine + H+ => Agmatine + CO2  (cytosol)
   Genes: WP_017753569.1

21. Agmatinase, EC 3.5.3.11
   Agmatine + H2O => Putrescine + Urea  (cytosol)
   Genes: WP_017756649.1

22. Putrescine Transaminase, EC 2.6.1.82
   2-Oxoglutarate + Putrescine => 4-Aminobutanal + L-Glutamate  (cytosol)
   Genes: WP_017755096.1

23. Aminobutyraldehyde dehydrogenase, EC 1.2.1.3
   4-Aminobutanal + H2O + Nicotinamide adenine dinucleotide => 4-Aminobutanoate + 2 H+ + Nicotinamide adenine dinucleotide - reduced  (cytosol)
   Genes: WP_017753438.1 or WP_017753949.1

24. 4-aminobutyrate transaminase, EC 2.6.1.19
   4-Aminobutanoate + 2-Oxoglutarate => L-Glutamate + Succinic semialdehyde  (cytosol)
   Genes: WP_017755095.1

25. Succinate-semialdehyde dehydrogenase (NAD), EC 1.2.1.24
   H2O + Nicotinamide adenine dinucleotide + Succinic semialdehyde => 2 H+ + Nicotinamide adenine dinucleotide - reduced + Succinate  (cytosol)
   Genes: WP_017755441.1

26. Carbamoyl-phosphate synthase (glutamine-hydrolysing), EC 6.3.5.5
   2 ATP + L-Glutamine + H2O + Bicarbonate => 2 ADP + Carbamoyl phosphate + L-Glutamate + 2 H+ + Phosphate  (cytosol)
   Genes: (WP_017753659.1 and WP_017753660.1) or (WP_017754617.1 and WP_017754618.1)

27. Ornithine transaminase, EC 2.6.1.13
   2-Oxoglutarate + Ornithine => L-Glutamate + L-Glutamate 5-semialdehyde  (cytosol)
   Genes: WP_017754563.1 or WP_017755096.1